A KEGG organism pathway
Organism: Streptomyces albireticuli (Prokaryotes > Bacteria > Actinomycetota > Streptomyces)
The steps and any description are KEGG's general ones. This genome's genes are matched to them by orthology.

Reaction sequence 1 (genes listed for only part of it)
Step 1: Palmitoyl-CoA => trans-Hexadec-2-enoyl-CoA. Palmitoyl-CoA + FAD <=> trans-Hexadec-2-enoyl-CoA + FADH2 (R01279, EC 1.3.3.6, 1.3.8.7, 1.3.8.8). Catalysed by acyl-CoA oxidase: SMD11_2049; acyl-CoA dehydrogenase: SMD11_0141, SMD11_5325, SMD11_6662; long-chain-acyl-CoA dehydrogenase: SMD11_1130, SMD11_4403.
Step 2: trans-Hexadec-2-enoyl-CoA <=> (S)-3-Hydroxyhexadecanoyl-CoA. (S)-3-Hydroxyhexadecanoyl-CoA <=> trans-Hexadec-2-enoyl-CoA + H2O (R04738, EC 4.2.1.17). Catalysed by enoyl-CoA hydratase: SMD11_2115, paaF (SMD11_6375); 3-hydroxyacyl-CoA dehydrogenase / enoyl-CoA hydratase / 3-hydroxybutyryl-CoA epimerase: fadJ (SMD11_1128).
Step 3: (S)-3-Hydroxyhexadecanoyl-CoA <=> 3-Oxopalmitoyl-CoA. (S)-3-Hydroxyhexadecanoyl-CoA + NAD+ <=> 3-Oxopalmitoyl-CoA + NADH + H+ (R04737, EC 1.1.1.35). Catalysed by 3-hydroxyacyl-CoA dehydrogenase / enoyl-CoA hydratase / 3-hydroxybutyryl-CoA epimerase: fadJ.
Step 4: 3-Oxopalmitoyl-CoA <=> Tetradecanoyl-CoA + Acetyl-CoA. Tetradecanoyl-CoA + Acetyl-CoA <=> CoA + 3-Oxopalmitoyl-CoA (R03991, EC 2.3.1.16). Catalysed by acetyl-CoA acyltransferase: SMD11_0782, SMD11_1536, SMD11_4756.
Step 5: Tetradecanoyl-CoA => trans-Tetradec-2-enoyl-CoA. Tetradecanoyl-CoA + FAD <=> trans-Tetradec-2-enoyl-CoA + FADH2 (R03990, EC 1.3.3.6, 1.3.8.7, 1.3.8.8). Catalysed by acyl-CoA oxidase: SMD11_2049; acyl-CoA dehydrogenase: SMD11_0141, SMD11_5325, SMD11_6662; long-chain-acyl-CoA dehydrogenase: SMD11_1130, SMD11_4403.
Step 6: trans-Tetradec-2-enoyl-CoA <=> (S)-3-Hydroxytetradecanoyl-CoA. (S)-3-Hydroxytetradecanoyl-CoA <=> trans-Tetradec-2-enoyl-CoA + H2O (R04740, EC 4.2.1.17). Catalysed by enoyl-CoA hydratase: SMD11_2115, paaF; 3-hydroxyacyl-CoA dehydrogenase / enoyl-CoA hydratase / 3-hydroxybutyryl-CoA epimerase: fadJ.
Step 7: (S)-3-Hydroxytetradecanoyl-CoA <=> 3-Oxotetradecanoyl-CoA. (S)-3-Hydroxytetradecanoyl-CoA + NAD+ <=> 3-Oxotetradecanoyl-CoA + NADH (R04739, EC 1.1.1.35). Catalysed by 3-hydroxyacyl-CoA dehydrogenase / enoyl-CoA hydratase / 3-hydroxybutyryl-CoA epimerase: fadJ.
Step 8: 3-Oxotetradecanoyl-CoA <=> Lauroyl-CoA + Acetyl-CoA. Lauroyl-CoA + Acetyl-CoA <=> CoA + 3-Oxotetradecanoyl-CoA (R03858, EC 2.3.1.16). Catalysed by acetyl-CoA acyltransferase: SMD11_0782, SMD11_1536, SMD11_4756.
Step 9: Lauroyl-CoA => 2-trans-Dodecenoyl-CoA. Lauroyl-CoA + FAD <=> 2-trans-Dodecenoyl-CoA + FADH2 (R03857, EC 1.3.3.6, 1.3.8.7, 1.3.8.8). Catalysed by acyl-CoA oxidase: SMD11_2049; acyl-CoA dehydrogenase: SMD11_0141, SMD11_5325, SMD11_6662; long-chain-acyl-CoA dehydrogenase: SMD11_1130, SMD11_4403.
Step 10: 2-trans-Dodecenoyl-CoA <=> (S)-3-Hydroxydodecanoyl-CoA. (S)-3-Hydroxydodecanoyl-CoA <=> 2-trans-Dodecenoyl-CoA + H2O (R04170, EC 4.2.1.17). Catalysed by enoyl-CoA hydratase: SMD11_2115, paaF; 3-hydroxyacyl-CoA dehydrogenase / enoyl-CoA hydratase / 3-hydroxybutyryl-CoA epimerase: fadJ.
Step 11: (S)-3-Hydroxydodecanoyl-CoA <=> 3-Oxododecanoyl-CoA. (S)-3-Hydroxydodecanoyl-CoA + NAD+ <=> 3-Oxododecanoyl-CoA + NADH + H+ (R04741, EC 1.1.1.35). Catalysed by 3-hydroxyacyl-CoA dehydrogenase / enoyl-CoA hydratase / 3-hydroxybutyryl-CoA epimerase: fadJ.
Step 12: 3-Oxododecanoyl-CoA <=> Decanoyl-CoA + Acetyl-CoA. Decanoyl-CoA + Acetyl-CoA <=> CoA + 3-Oxododecanoyl-CoA (R04742, EC 2.3.1.16). Catalysed by acetyl-CoA acyltransferase: SMD11_0782, SMD11_1536, SMD11_4756.
Step 13: Decanoyl-CoA => trans-Dec-2-enoyl-CoA. Decanoyl-CoA + FAD <=> trans-Dec-2-enoyl-CoA + FADH2 (R04754, EC 1.3.3.6, 1.3.8.7, 1.3.8.8). Catalysed by acyl-CoA oxidase: SMD11_2049; acyl-CoA dehydrogenase: SMD11_0141, SMD11_5325, SMD11_6662; long-chain-acyl-CoA dehydrogenase: SMD11_1130, SMD11_4403.
Step 14: trans-Dec-2-enoyl-CoA <=> (S)-Hydroxydecanoyl-CoA. (S)-Hydroxydecanoyl-CoA <=> trans-Dec-2-enoyl-CoA + H2O (R04744, EC 4.2.1.17). Catalysed by enoyl-CoA hydratase: SMD11_2115, paaF; 3-hydroxyacyl-CoA dehydrogenase / enoyl-CoA hydratase / 3-hydroxybutyryl-CoA epimerase: fadJ.
Step 15: (S)-Hydroxydecanoyl-CoA <=> 3-Oxodecanoyl-CoA. Reaction R04743. No gene is listed for this step.
Step 16: 3-Oxodecanoyl-CoA <=> Octanoyl-CoA + Acetyl-CoA. Octanoyl-CoA + Acetyl-CoA <=> CoA + 3-Oxodecanoyl-CoA (R03778, EC 2.3.1.16). Catalysed by acetyl-CoA acyltransferase: SMD11_0782, SMD11_1536, SMD11_4756.
Step 17: Octanoyl-CoA => trans-Oct-2-enoyl-CoA. Octanoyl-CoA + FAD <=> trans-Oct-2-enoyl-CoA + FADH2 (R03777, EC 1.3.3.6, 1.3.8.7, 1.3.8.8). Catalysed by acyl-CoA oxidase: SMD11_2049; acyl-CoA dehydrogenase: SMD11_0141, SMD11_5325, SMD11_6662; long-chain-acyl-CoA dehydrogenase: SMD11_1130, SMD11_4403.
Step 18: trans-Oct-2-enoyl-CoA <=> (S)-3-Hydroxyoctanoyl-CoA. (S)-3-Hydroxyoctanoyl-CoA <=> trans-Oct-2-enoyl-CoA + H2O (R04746, EC 4.2.1.17). Catalysed by enoyl-CoA hydratase: SMD11_2115, paaF; 3-hydroxyacyl-CoA dehydrogenase / enoyl-CoA hydratase / 3-hydroxybutyryl-CoA epimerase: fadJ.
Step 19: (S)-3-Hydroxyoctanoyl-CoA <=> 3-Oxooctanoyl-CoA. (S)-3-Hydroxyoctanoyl-CoA + NAD+ <=> 3-Oxooctanoyl-CoA + NADH + H+ (R04745, EC 1.1.1.35). Catalysed by 3-hydroxyacyl-CoA dehydrogenase / enoyl-CoA hydratase / 3-hydroxybutyryl-CoA epimerase: fadJ.
Step 20: 3-Oxooctanoyl-CoA <=> Hexanoyl-CoA + Acetyl-CoA. Hexanoyl-CoA + Acetyl-CoA <=> CoA + 3-Oxooctanoyl-CoA (R04747, EC 2.3.1.16). Catalysed by acetyl-CoA acyltransferase: SMD11_0782, SMD11_1536, SMD11_4756.
Step 21: Hexanoyl-CoA => trans-Hex-2-enoyl-CoA. Hexanoyl-CoA + FAD <=> trans-Hex-2-enoyl-CoA + FADH2 (R04751, EC 1.3.3.6, 1.3.8.7, 1.3.8.8). Catalysed by acyl-CoA oxidase: SMD11_2049; acyl-CoA dehydrogenase: SMD11_0141, SMD11_5325, SMD11_6662; long-chain-acyl-CoA dehydrogenase: SMD11_1130, SMD11_4403.
Step 22: trans-Hex-2-enoyl-CoA <=> (S)-Hydroxyhexanoyl-CoA. (S)-Hydroxyhexanoyl-CoA <=> trans-Hex-2-enoyl-CoA + H2O (R04749, EC 4.2.1.17). Catalysed by enoyl-CoA hydratase: SMD11_2115, paaF; 3-hydroxyacyl-CoA dehydrogenase / enoyl-CoA hydratase / 3-hydroxybutyryl-CoA epimerase: fadJ.
Step 23: (S)-Hydroxyhexanoyl-CoA <=> 3-Oxohexanoyl-CoA. (S)-Hydroxyhexanoyl-CoA + NAD+ <=> 3-Oxohexanoyl-CoA + NADH + H+ (R04748, EC 1.1.1.35). Catalysed by 3-hydroxyacyl-CoA dehydrogenase / enoyl-CoA hydratase / 3-hydroxybutyryl-CoA epimerase: fadJ.
Step 24: 3-Oxohexanoyl-CoA <=> Butanoyl-CoA + Acetyl-CoA. Acetyl-CoA + Butanoyl-CoA <=> CoA + 3-Oxohexanoyl-CoA (R01177, EC 2.3.1.16, 2.3.1.9). Catalysed by acetyl-CoA C-acetyltransferase: SMD11_1129, SMD11_2181, SMD11_4145, SMD11_5904, SMD11_6625, SMD11_0782, SMD11_4756; acetyl-CoA acyltransferase: SMD11_0782, SMD11_1536, SMD11_4756.
Step 25: Butanoyl-CoA => Crotonoyl-CoA. Butanoyl-CoA + FAD <=> FADH2 + Crotonoyl-CoA (R01175, EC 1.3.3.6, 1.3.8.7). Catalysed by acyl-CoA oxidase: SMD11_2049; acyl-CoA dehydrogenase: SMD11_0141, SMD11_5325, SMD11_6662.
Step 26: Crotonoyl-CoA <=> (S)-3-Hydroxybutanoyl-CoA. (S)-3-Hydroxybutanoyl-CoA <=> Crotonoyl-CoA + H2O (R03026, EC 4.2.1.17). Catalysed by enoyl-CoA hydratase: SMD11_2115, paaF; 3-hydroxyacyl-CoA dehydrogenase / enoyl-CoA hydratase / 3-hydroxybutyryl-CoA epimerase: fadJ.
Step 27: (S)-3-Hydroxybutanoyl-CoA <=> Acetoacetyl-CoA. (S)-3-Hydroxybutanoyl-CoA + NAD+ <=> Acetoacetyl-CoA + NADH + H+ (R01975, EC 1.1.1.35). Catalysed by 3-hydroxyacyl-CoA dehydrogenase / enoyl-CoA hydratase / 3-hydroxybutyryl-CoA epimerase: fadJ.
Step 28: Acetoacetyl-CoA <=> Acetyl-CoA. 2 Acetyl-CoA <=> CoA + Acetoacetyl-CoA (R00238, EC 2.3.1.16, 2.3.1.9). Catalysed by acetyl-CoA C-acetyltransferase: SMD11_1129, SMD11_2181, SMD11_4145, SMD11_5904, SMD11_6625, SMD11_0782, SMD11_4756; acetyl-CoA acyltransferase: SMD11_0782, SMD11_1536, SMD11_4756.

Further reactions
  Hexadecanoic acid <=> Palmitoyl-CoA. ATP + Hexadecanoic acid + CoA <=> AMP + Palmitoyl-CoA + Diphosphate (R01280, EC 6.2.1.3). Catalysed by long-chain-fatty-acid---CoA ligase: SMD11_0244, SMD11_1193, SMD11_3750, SMD11_4577, SMD11_4924, SMD11_5896.
  (S)-3-Hydroxybutanoyl-CoA <=> (R)-3-Hydroxybutanoyl-CoA (R03276, EC 5.1.2.3). Catalysed by 3-hydroxyacyl-CoA dehydrogenase / enoyl-CoA hydratase / 3-hydroxybutyryl-CoA epimerase: fadJ.
  Glutaryl-CoA => Crotonoyl-CoA. Glutaryl-CoA + FAD <=> FADH2 + Crotonoyl-CoA + CO2 (R02487, EC 1.3.8.6). Catalysed by glutaryl-CoA dehydrogenase: SMD11_5265.
  Primary alcohol <=> Aldehyde. Primary alcohol + NAD+ <=> Aldehyde + NADH + H+ (R00623, EC 1.1.1.1). Catalysed by S-(hydroxymethyl)glutathione dehydrogenase / alcohol dehydrogenase: frmA (SMD11_4784).
  Aldehyde <=> Fatty acid. Aldehyde + NAD+ + H2O <=> Fatty acid + NADH + H+ (R00631, EC 1.2.1.3). Catalysed by aldehyde dehydrogenase (NAD+): SMD11_0431, SMD11_2586, SMD11_3058, SMD11_4764, SMD11_5313.
  Fatty acid => alpha-Hydroxy fatty acid. [Reduced NADPH---hemoprotein reductase] + Fatty acid + Oxygen <=> alpha-Hydroxy fatty acid + [Oxidized NADPH---hemoprotein reductase] + H2O (R04121, EC 1.14.14.1). Catalysed by cytochrome P450 / NADPH-cytochrome P450 reductase: cypD_E (SMD11_0205).
  Oxidized rubredoxin => Reduced rubredoxin. 2 Reduced rubredoxin + NAD+ + H+ <=> 2 Oxidized rubredoxin + NADH (R02000, EC 1.18.1.3). Catalysed by 3-phenylpropionate/trans-cinnamate dioxygenase ferredoxin reductase component: SMD11_4667, SMD11_4947.

This pathway is Fatty acid degradation - Streptomyces albireticuli.
KEGG pathway salj00071
Class: Metabolism > Lipid metabolism

Modules complete in this genome
  beta-Oxidation, acyl-CoA synthesis (M00086)
  beta-Oxidation (M00087)
